Organism: Pseudoxanthomonas indica. Proteins placed by automatic annotation (unreviewed entries).

Member: tRNA (guanine(46)-N(7))-methyltransferase (EC 2.1.1.33). Genes: trmB (SAMN06296058_1025, A0A1T5JR77)
  guanosine(46) in tRNA + S-adenosyl-L-methionine = N(7)-methylguanosine(46) in tRNA + S-adenosyl-L-homocysteine [RHEA:42708]

Pathway: N(7)-methylguanine-tRNA biosynthesis (trna modification) in Pseudoxanthomonas indica.
